Glycine, serine and threonine metabolism in Glycomyces tenuis DSM 44171
Subsystem of EMBL GEMs Glycomyces tenuis DSM 44171, a genome-scale metabolic model of Glycomyces tenuis DSM 44171. It holds 4 reactions and 2 genes.
The model file names no subsystems; reactions are grouped by the subsystem or pathway that their identifiers have in BiGG, VMH, KEGG or MetaCyc, so a group may be only a fragment of its pathway.

1. Betaine-aldehyde dehydrogenase (BETALDHx), EC 1.2.1.8
   Betaine aldehyde + H2O + NAD+ => Glycine betaine + 2 H+ + NADH  (cytosol)
   Genes: WP_026929880.1

2. Betaine-homocysteine S-methyltransferase (BHMT), EC 2.1.1.5
   Glycine betaine + L-Homocysteine => L-Methionine + N,N-Dimethylglycine  (cytosol)

3. DMGDH
   FAD + H2O + N,N-Dimethylglycine <=> FADH2 + Formaldehyde + Sarcosine  (cytosol)

4. Glycine-cleavage complex (GCCa), EC 1.4.4.2
   Glycine + H+ + Lipoylprotein => CO2 + S Aminomethyldihydrolipoylprotein  (cytosol)
   Genes: WP_026931615.1